Organism: Oryza glaberrima
Source: PlantRegMap (part 2 of 2)

Genes with the motif in their promoter, continued:
ORGLA01G0222700, ORGLA01G0228300, ORGLA01G0229500, ORGLA01G0230100, ORGLA01G0232200, ORGLA01G0243600, ORGLA01G0246000, ORGLA01G0246100, ORGLA01G0251200, ORGLA01G0251300, ORGLA01G0262700, ORGLA01G0262800, ORGLA01G0264500, ORGLA01G0267300, ORGLA01G0269900, ORGLA01G0282000, ORGLA01G0289400, ORGLA01G0290900, ORGLA01G0293200, ORGLA01G0295200, ORGLA01G0299100, ORGLA01G0299300, ORGLA01G0305700, ORGLA01G0305800, ORGLA01G0306600,
ORGLA01G0312900, ORGLA01G0313400, ORGLA01G0318800, ORGLA01G0318900, ORGLA01G0320000, ORGLA01G0321700, ORGLA01G0323100, ORGLA01G0324100, ORGLA01G0325500, ORGLA01G0326300, ORGLA01G0327600, ORGLA01G0330800, ORGLA01G0334400, ORGLA01G0340600, ORGLA01G0342700, ORGLA01G0346200, ORGLA01G0346800, ORGLA01G0353100, ORGLA01G0357200, ORGLA01G0357500, ORGLA01G0359000, ORGLA01G0359100, ORGLA01G0359300, ORGLA01G0366500, ORGLA01G0371600,
ORGLA01G0382300, ORGLA01G0385100, ORGLA01G0386800, ORGLA01G0387800, ORGLA01G0387900, ORGLA01G0389300, ORGLA01G0392400, ORGLA01G0394800, ORGLA01G0398300, ORGLA01G0398900, ORGLA01G0400100, ORGLA01G0401600, ORGLA01G0402900, ORGLA01G0405300, ORGLA01G0408300, ORGLA01G0408600, ORGLA01G0412000, ORGLA01G0412600, ORGLA02G0002900, ORGLA02G0006000, ORGLA02G0006800, ORGLA02G0009100, ORGLA02G0009600, ORGLA02G0010400, ORGLA02G0014000,
ORGLA02G0015000, ORGLA02G0015300, ORGLA02G0019200, ORGLA02G0021200, ORGLA02G0022400, ORGLA02G0025100, ORGLA02G0029200, ORGLA02G0031400, ORGLA02G0034100, ORGLA02G0035000, ORGLA02G0035600, ORGLA02G0035800, ORGLA02G0039600, ORGLA02G0041000, ORGLA02G0043800, ORGLA02G0048500, ORGLA02G0053000, ORGLA02G0054100, ORGLA02G0060300, ORGLA02G0060400, ORGLA02G0063200, ORGLA02G0069600, ORGLA02G0070000, ORGLA02G0072900, ORGLA02G0073700,
ORGLA02G0077500, ORGLA02G0081300, ORGLA02G0082500, ORGLA02G0086600, ORGLA02G0092200, ORGLA02G0094400, ORGLA02G0096200, ORGLA02G0097100, ORGLA02G0099700, ORGLA02G0099900, ORGLA02G0100000, ORGLA02G0102100, ORGLA02G0103600, ORGLA02G0109300, ORGLA02G0115900, ORGLA02G0119400, ORGLA02G0121300, ORGLA02G0123800, ORGLA02G0128000, ORGLA02G0129000, ORGLA02G0130500, ORGLA02G0131600, ORGLA02G0134800, ORGLA02G0136300, ORGLA02G0142000,
ORGLA02G0142900, ORGLA02G0143200, ORGLA02G0145200, ORGLA02G0145800, ORGLA02G0146800, ORGLA02G0157100, ORGLA02G0157200, ORGLA02G0159400, ORGLA02G0160300, ORGLA02G0167200, ORGLA02G0168200, ORGLA02G0168800, ORGLA02G0170300, ORGLA02G0173000, ORGLA02G0174600, ORGLA02G0174900, ORGLA02G0176200, ORGLA02G0178900, ORGLA02G0181000, ORGLA02G0183600, ORGLA02G0184100, ORGLA02G0186600, ORGLA02G0188100, ORGLA02G0192600, ORGLA02G0192700,
ORGLA02G0195200, ORGLA02G0196200, ORGLA02G0205300, ORGLA02G0205900, ORGLA02G0209400, ORGLA02G0210700, ORGLA02G0210800, ORGLA02G0215400, ORGLA02G0219200, ORGLA02G0222500, ORGLA02G0222600, ORGLA02G0223700, ORGLA02G0223800, ORGLA02G0226400, ORGLA02G0228800, ORGLA02G0231900, ORGLA02G0236200, ORGLA02G0238600, ORGLA02G0242100, ORGLA02G0242200, ORGLA02G0248700, ORGLA02G0248900, ORGLA02G0250500, ORGLA02G0253400, ORGLA02G0257600,
ORGLA02G0258400, ORGLA02G0258500, ORGLA02G0268100, ORGLA02G0278100, ORGLA02G0278200, ORGLA02G0278500, ORGLA02G0280100, ORGLA02G0285100, ORGLA02G0289500, ORGLA02G0290700, ORGLA02G0292300, ORGLA02G0295300, ORGLA02G0297000, ORGLA02G0302200, ORGLA02G0303800, ORGLA02G0306000, ORGLA02G0306800, ORGLA02G0307700, ORGLA02G0313700, ORGLA02G0314600, ORGLA02G0315000, ORGLA02G0315100, ORGLA02G0318200, ORGLA02G0322500, ORGLA02G0323200,
ORGLA02G0327900, ORGLA02G0331200, ORGLA02G0331500, ORGLA02G0331600, ORGLA02G0333100, ORGLA02G0336300, ORGLA02G0340700, ORGLA02G0343600, ORGLA02G0356800, ORGLA02G0361000, ORGLA03G0007000, ORGLA03G0009100, ORGLA03G0011000, ORGLA03G0013300, ORGLA03G0016200, ORGLA03G0017600, ORGLA03G0018600, ORGLA03G0020400, ORGLA03G0026200, ORGLA03G0030100, ORGLA03G0032300, ORGLA03G0032500, ORGLA03G0037900, ORGLA03G0041300, ORGLA03G0042400,
ORGLA03G0043400, ORGLA03G0043700, ORGLA03G0044300, ORGLA03G0048100, ORGLA03G0050500, ORGLA03G0052100, ORGLA03G0052600, ORGLA03G0053300, ORGLA03G0053400, ORGLA03G0058500, ORGLA03G0059800, ORGLA03G0065300, ORGLA03G0068800, ORGLA03G0080500, ORGLA03G0082500, ORGLA03G0082900, ORGLA03G0089200, ORGLA03G0099700, ORGLA03G0103900, ORGLA03G0106500, ORGLA03G0107500, ORGLA03G0109300, ORGLA03G0118400, ORGLA03G0119300, ORGLA03G0124200,
ORGLA03G0126900, ORGLA03G0129000, ORGLA03G0129400, ORGLA03G0129900, ORGLA03G0130900, ORGLA03G0135700, ORGLA03G0135800, ORGLA03G0138200, ORGLA03G0139700, ORGLA03G0140000, ORGLA03G0140100, ORGLA03G0143200, ORGLA03G0143900, ORGLA03G0145000, ORGLA03G0145500, ORGLA03G0150700, ORGLA03G0151100, ORGLA03G0153400, ORGLA03G0153800, ORGLA03G0154600, ORGLA03G0155900, ORGLA03G0159600, ORGLA03G0160700, ORGLA03G0165800, ORGLA03G0166300,
ORGLA03G0167000, ORGLA03G0170200, ORGLA03G0183800, ORGLA03G0186900, ORGLA03G0188300, ORGLA03G0197900, ORGLA03G0198000, ORGLA03G0200400, ORGLA03G0202600, ORGLA03G0206800, ORGLA03G0213400, ORGLA03G0220000, ORGLA03G0225100, ORGLA03G0228800, ORGLA03G0229200, ORGLA03G0232200, ORGLA03G0232300, ORGLA03G0233000, ORGLA03G0246600, ORGLA03G0246700, ORGLA03G0250200, ORGLA03G0259100, ORGLA03G0259200, ORGLA03G0260700, ORGLA03G0270200,
ORGLA03G0271900, ORGLA03G0274500, ORGLA03G0274800, ORGLA03G0280200, ORGLA03G0281000, ORGLA03G0286400, ORGLA03G0287200, ORGLA03G0288800, ORGLA03G0297800, ORGLA03G0299100, ORGLA03G0300200, ORGLA03G0303000, ORGLA03G0306600, ORGLA03G0310900, ORGLA03G0311000, ORGLA03G0312400, ORGLA03G0314200, ORGLA03G0317100, ORGLA03G0317700, ORGLA03G0317800, ORGLA03G0324600, ORGLA03G0328500, ORGLA03G0329000, ORGLA03G0330700, ORGLA03G0335300,
ORGLA03G0341500, ORGLA03G0341900, ORGLA03G0342900, ORGLA03G0343000, ORGLA03G0345000, ORGLA03G0349900, ORGLA03G0354500, ORGLA03G0355700, ORGLA03G0356500, ORGLA03G0356600, ORGLA03G0359000, ORGLA03G0359900, ORGLA03G0360000, ORGLA03G0360200, ORGLA03G0364300, ORGLA03G0366300, ORGLA03G0366400, ORGLA03G0370300, ORGLA03G0370400, ORGLA03G0375800, ORGLA03G0376500, ORGLA03G0379300, ORGLA03G0381000, ORGLA03G0381100, ORGLA03G0381600,
ORGLA03G0403400, ORGLA03G0403700, ORGLA03G0406200, ORGLA03G0408600, ORGLA03G0409800, ORGLA03G0412400, ORGLA03G0416100, ORGLA04G0005400, ORGLA04G0009200, ORGLA04G0022200, ORGLA04G0034300, ORGLA04G0036100, ORGLA04G0037800, ORGLA04G0039000, ORGLA04G0039300, ORGLA04G0056900, ORGLA04G0062400, ORGLA04G0065500, ORGLA04G0067800, ORGLA04G0074500, ORGLA04G0083400, ORGLA04G0089700, ORGLA04G0092000, ORGLA04G0098000, ORGLA04G0100800,
ORGLA04G0102400, ORGLA04G0107200, ORGLA04G0109700, ORGLA04G0110400, ORGLA04G0111700, ORGLA04G0112500, ORGLA04G0116900, ORGLA04G0118400, ORGLA04G0125400, ORGLA04G0126000, ORGLA04G0127100, ORGLA04G0133400, ORGLA04G0135300, ORGLA04G0135400, ORGLA04G0138100, ORGLA04G0143600, ORGLA04G0144200, ORGLA04G0145900, ORGLA04G0148200, ORGLA04G0154100, ORGLA04G0156400, ORGLA04G0159200, ORGLA04G0162600, ORGLA04G0169400, ORGLA04G0170200,
ORGLA04G0171700, ORGLA04G0172200, ORGLA04G0173700, ORGLA04G0179000, ORGLA04G0190400, ORGLA04G0192200, ORGLA04G0193600, ORGLA04G0196700, ORGLA04G0199000, ORGLA04G0200600, ORGLA04G0211100, ORGLA04G0211400, ORGLA04G0213100, ORGLA04G0213600, ORGLA04G0222700, ORGLA04G0223200, ORGLA04G0225600, ORGLA04G0226200, ORGLA04G0227700, ORGLA04G0228000, ORGLA04G0240100, ORGLA04G0240200, ORGLA04G0252100, ORGLA04G0253800, ORGLA04G0253900,
ORGLA04G0257000, ORGLA04G0257800, ORGLA04G0258900, ORGLA04G0260400, ORGLA04G0261100, ORGLA04G0262600, ORGLA04G0268700, ORGLA04G0269300, ORGLA04G0270100, ORGLA04G0271600, ORGLA04G0277900, ORGLA04G0278100, ORGLA04G0278700, ORGLA04G0281300, ORGLA05G0008500, ORGLA05G0010500, ORGLA05G0016100, ORGLA05G0023000, ORGLA05G0023900, ORGLA05G0025900, ORGLA05G0026000, ORGLA05G0028400, ORGLA05G0030700, ORGLA05G0032800, ORGLA05G0034000,
ORGLA05G0036700, ORGLA05G0037000, ORGLA05G0039700, ORGLA05G0041300, ORGLA05G0041900, ORGLA05G0042900, ORGLA05G0044300, ORGLA05G0044400, ORGLA05G0045800, ORGLA05G0047100, ORGLA05G0052100, ORGLA05G0056400, ORGLA05G0065800, ORGLA05G0067000, ORGLA05G0067200, ORGLA05G0071700, ORGLA05G0073100, ORGLA05G0073800, ORGLA05G0073900, ORGLA05G0075300, ORGLA05G0079700, ORGLA05G0081700, ORGLA05G0084400, ORGLA05G0086200, ORGLA05G0091100,
ORGLA05G0091200, ORGLA05G0096000, ORGLA05G0104000, ORGLA05G0106700, ORGLA05G0107800, ORGLA05G0108000, ORGLA05G0108300, ORGLA05G0113600, ORGLA05G0116400, ORGLA05G0116700, ORGLA05G0118600, ORGLA05G0123700, ORGLA05G0127200, ORGLA05G0138600, ORGLA05G0140400, ORGLA05G0141500, ORGLA05G0142400, ORGLA05G0144600, ORGLA05G0146600, ORGLA05G0146900, ORGLA05G0147500, ORGLA05G0147800, ORGLA05G0148000, ORGLA05G0149900, ORGLA05G0154000,
ORGLA05G0163200, ORGLA05G0163400, ORGLA05G0164900, ORGLA05G0165000, ORGLA05G0165400, ORGLA05G0166900, ORGLA05G0168800, ORGLA05G0173100, ORGLA05G0173600, ORGLA05G0174000, ORGLA05G0177800, ORGLA05G0178700, ORGLA05G0179500, ORGLA05G0179900, ORGLA05G0182700, ORGLA05G0183700, ORGLA05G0184400, ORGLA05G0185700, ORGLA05G0190500, ORGLA05G0190600, ORGLA05G0190700, ORGLA05G0193200, ORGLA05G0196600, ORGLA05G0196700, ORGLA05G0198800,
ORGLA05G0199900, ORGLA05G0202400, ORGLA05G0202500, ORGLA05G0205100, ORGLA05G0205900, ORGLA05G0206100, ORGLA05G0206500, ORGLA05G0207500, ORGLA05G0209500, ORGLA05G0212000, ORGLA05G0212600, ORGLA05G0216300, ORGLA05G0217500, ORGLA05G0219300, ORGLA05G0223100, ORGLA05G0224100, ORGLA05G0224200, ORGLA05G0225000, ORGLA05G0225700, ORGLA05G0226900, ORGLA05G0227200, ORGLA05G0227400, ORGLA05G0229400, ORGLA05G0233600, ORGLA05G0233800,
ORGLA05G0234900, ORGLA05G0239100, ORGLA05G0240600, ORGLA06G0000900, ORGLA06G0002200, ORGLA06G0005500, ORGLA06G0006900, ORGLA06G0009500, ORGLA06G0011100, ORGLA06G0013600, ORGLA06G0014000, ORGLA06G0015800, ORGLA06G0018000, ORGLA06G0019300, ORGLA06G0020800, ORGLA06G0022100, ORGLA06G0022700, ORGLA06G0022900, ORGLA06G0024200, ORGLA06G0032700, ORGLA06G0033700, ORGLA06G0036900, ORGLA06G0037400, ORGLA06G0038900, ORGLA06G0041300,
ORGLA06G0041400, ORGLA06G0043500, ORGLA06G0043800, ORGLA06G0045200, ORGLA06G0048500, ORGLA06G0051300, ORGLA06G0052000, ORGLA06G0057500, ORGLA06G0059000, ORGLA06G0062500, ORGLA06G0066200, ORGLA06G0068400, ORGLA06G0070600, ORGLA06G0071600, ORGLA06G0075900, ORGLA06G0077000, ORGLA06G0078000, ORGLA06G0087200, ORGLA06G0088800, ORGLA06G0089900, ORGLA06G0090400, ORGLA06G0092900, ORGLA06G0093800, ORGLA06G0095200, ORGLA06G0095400,
ORGLA06G0097200, ORGLA06G0100900, ORGLA06G0101700, ORGLA06G0102100, ORGLA06G0102900, ORGLA06G0107900, ORGLA06G0109600, ORGLA06G0110400, ORGLA06G0111300, ORGLA06G0111600, ORGLA06G0111900, ORGLA06G0118000, ORGLA06G0119300, ORGLA06G0122400, ORGLA06G0124800, ORGLA06G0127700, ORGLA06G0132700, ORGLA06G0140700, ORGLA06G0144900, ORGLA06G0152300, ORGLA06G0154800, ORGLA06G0157300, ORGLA06G0161500, ORGLA06G0161600, ORGLA06G0162000,
ORGLA06G0164000, ORGLA06G0165300, ORGLA06G0165600, ORGLA06G0166900, ORGLA06G0168300, ORGLA06G0170100, ORGLA06G0171900, ORGLA06G0173700, ORGLA06G0175600, ORGLA06G0175800, ORGLA06G0178000, ORGLA06G0182200, ORGLA06G0182300, ORGLA06G0182400, ORGLA06G0182500, ORGLA06G0185400, ORGLA06G0192400, ORGLA06G0192600, ORGLA06G0194300, ORGLA06G0194700, ORGLA06G0194900, ORGLA06G0195400, ORGLA06G0195500, ORGLA06G0198500, ORGLA06G0199100,
ORGLA06G0201600, ORGLA06G0201800, ORGLA06G0202600, ORGLA06G0203200, ORGLA06G0204000, ORGLA06G0208500, ORGLA06G0211300, ORGLA06G0213500, ORGLA06G0214300, ORGLA06G0216900, ORGLA06G0217900, ORGLA06G0218100, ORGLA06G0218700, ORGLA06G0221900, ORGLA06G0226300, ORGLA06G0227900, ORGLA06G0228300, ORGLA06G0229400, ORGLA06G0231200, ORGLA06G0232400, ORGLA06G0242800, ORGLA06G0243800, ORGLA06G0246100, ORGLA06G0247300, ORGLA06G0249300,
ORGLA06G0250200, ORGLA06G0251700, ORGLA06G0254800, ORGLA06G0264700, ORGLA06G0273100, ORGLA06G0273600, ORGLA06G0273900, ORGLA06G0275100, ORGLA06G0276200, ORGLA06G0278900, ORGLA06G0285900, ORGLA06G0286100, ORGLA06G0288100, ORGLA06G0290100, ORGLA06G0292000, ORGLA06G0295100, ORGLA06G0299100, ORGLA06G0301000, ORGLA07G0000300, ORGLA07G0001600, ORGLA07G0008700, ORGLA07G0011900, ORGLA07G0015600, ORGLA07G0021200, ORGLA07G0023500,
ORGLA07G0023700, ORGLA07G0026800, ORGLA07G0028400, ORGLA07G0029500, ORGLA07G0029800, ORGLA07G0031000, ORGLA07G0033600, ORGLA07G0036400, ORGLA07G0036500, ORGLA07G0037000, ORGLA07G0037500, ORGLA07G0037600, ORGLA07G0038100, ORGLA07G0041000, ORGLA07G0041600, ORGLA07G0042200, ORGLA07G0042600, ORGLA07G0043500, ORGLA07G0043800, ORGLA07G0044000, ORGLA07G0044700, ORGLA07G0045900, ORGLA07G0048000, ORGLA07G0049600, ORGLA07G0049700,
ORGLA07G0052100, ORGLA07G0052400, ORGLA07G0056000, ORGLA07G0057900, ORGLA07G0059800, ORGLA07G0060100, ORGLA07G0065600, ORGLA07G0067200, ORGLA07G0068600, ORGLA07G0072000, ORGLA07G0073800, ORGLA07G0077700, ORGLA07G0079800, ORGLA07G0082800, ORGLA07G0084800, ORGLA07G0087100, ORGLA07G0101400, ORGLA07G0103100, ORGLA07G0103300, ORGLA07G0112900, ORGLA07G0116800, ORGLA07G0118200, ORGLA07G0122800, ORGLA07G0127300, ORGLA07G0142400,
ORGLA07G0145000, ORGLA07G0145400, ORGLA07G0145600, ORGLA07G0147600, ORGLA07G0148700, ORGLA07G0149200, ORGLA07G0150600, ORGLA07G0151400, ORGLA07G0151900, ORGLA07G0152500, ORGLA07G0154300, ORGLA07G0154700, ORGLA07G0157400, ORGLA07G0159700, ORGLA07G0160900, ORGLA07G0161300, ORGLA07G0162200, ORGLA07G0164000, ORGLA07G0164500, ORGLA07G0165600, ORGLA07G0166600, ORGLA07G0167900, ORGLA07G0168900, ORGLA07G0170300, ORGLA07G0170400,
ORGLA07G0171000, ORGLA07G0173000, ORGLA07G0174300, ORGLA07G0175300, ORGLA07G0178300, ORGLA07G0189500, ORGLA07G0194600, ORGLA07G0195600, ORGLA07G0198900, ORGLA07G0201000, ORGLA07G0202800, ORGLA07G0203400, ORGLA07G0204600, ORGLA07G0207100, ORGLA07G0207300, ORGLA07G0207400, ORGLA07G0209600, ORGLA07G0214700, ORGLA07G0215600, ORGLA07G0218000, ORGLA07G0218700, ORGLA07G0222300, ORGLA07G0222500, ORGLA07G0222800, ORGLA07G0233000,
ORGLA07G0233100, ORGLA07G0234200, ORGLA07G0236200, ORGLA07G0247700, ORGLA07G0253800, ORGLA07G0254600, ORGLA07G0254900, ORGLA07G0258800, ORGLA07G0266100, ORGLA08G0005700, ORGLA08G0007500, ORGLA08G0010000, ORGLA08G0011300, ORGLA08G0014400, ORGLA08G0019200, ORGLA08G0026700, ORGLA08G0030400, ORGLA08G0031600, ORGLA08G0031900, ORGLA08G0032200, ORGLA08G0032400, ORGLA08G0042300, ORGLA08G0042400, ORGLA08G0043100, ORGLA08G0045100,
ORGLA08G0046500, ORGLA08G0049900, ORGLA08G0053900, ORGLA08G0054500, ORGLA08G0061500, ORGLA08G0070200, ORGLA08G0070400, ORGLA08G0070700, ORGLA08G0071400, ORGLA08G0076200, ORGLA08G0077800, ORGLA08G0078900, ORGLA08G0085900, ORGLA08G0094100, ORGLA08G0094500, ORGLA08G0095900, ORGLA08G0101300, ORGLA08G0105500, ORGLA08G0115400, ORGLA08G0116900, ORGLA08G0120900, ORGLA08G0121300, ORGLA08G0128400, ORGLA08G0133000, ORGLA08G0133200,
ORGLA08G0139900, ORGLA08G0140100, ORGLA08G0143300, ORGLA08G0144200, ORGLA08G0154200, ORGLA08G0154800, ORGLA08G0155000, ORGLA08G0158400, ORGLA08G0159200, ORGLA08G0161500, ORGLA08G0162700, ORGLA08G0165000, ORGLA08G0166000, ORGLA08G0167700, ORGLA08G0176000, ORGLA08G0176900, ORGLA08G0180800, ORGLA08G0181300, ORGLA08G0181500, ORGLA08G0183000, ORGLA08G0183400, ORGLA08G0184900, ORGLA08G0186700, ORGLA08G0193700, ORGLA08G0197100,
ORGLA08G0198600, ORGLA08G0209400, ORGLA08G0216300, ORGLA08G0216600, ORGLA08G0218200, ORGLA08G0218700, ORGLA08G0220000, ORGLA08G0225200, ORGLA08G0225800, ORGLA08G0225900, ORGLA08G0229500, ORGLA08G0229600, ORGLA08G0229900, ORGLA08G0230800, ORGLA08G0231600, ORGLA08G0237100, ORGLA09G0002500, ORGLA09G0004700, ORGLA09G0005400, ORGLA09G0012700, ORGLA09G0021900, ORGLA09G0024800, ORGLA09G0028600, ORGLA09G0029100, ORGLA09G0029200,
ORGLA09G0032800, ORGLA09G0033400, ORGLA09G0033900, ORGLA09G0040600, ORGLA09G0042900, ORGLA09G0049000, ORGLA09G0050900, ORGLA09G0055600, ORGLA09G0057200, ORGLA09G0057300, ORGLA09G0060800, ORGLA09G0061100, ORGLA09G0062100, ORGLA09G0062200, ORGLA09G0065000, ORGLA09G0071400, ORGLA09G0071600, ORGLA09G0071700, ORGLA09G0072700, ORGLA09G0075900, ORGLA09G0081700, ORGLA09G0083000, ORGLA09G0086700, ORGLA09G0092700, ORGLA09G0095500,
ORGLA09G0096700, ORGLA09G0097100, ORGLA09G0098000, ORGLA09G0102400, ORGLA09G0102500, ORGLA09G0105200, ORGLA09G0105700, ORGLA09G0108300, ORGLA09G0108600, ORGLA09G0110000, ORGLA09G0111000, ORGLA09G0111100, ORGLA09G0111500, ORGLA09G0123800, ORGLA09G0134400, ORGLA09G0135900, ORGLA09G0136200, ORGLA09G0139000, ORGLA09G0141300, ORGLA09G0141400, ORGLA09G0144600, ORGLA09G0150800, ORGLA09G0151900, ORGLA09G0154500, ORGLA09G0155600,
ORGLA09G0155900, ORGLA09G0158100, ORGLA09G0167000, ORGLA09G0167500, ORGLA09G0168600, ORGLA09G0170800, ORGLA09G0171800, ORGLA09G0173200, ORGLA09G0173500, ORGLA09G0174400, ORGLA09G0179300, ORGLA09G0181900, ORGLA09G0182500, ORGLA09G0182800, ORGLA10G0007000, ORGLA10G0018800, ORGLA10G0022000, ORGLA10G0029400, ORGLA10G0032200, ORGLA10G0038600, ORGLA10G0048000, ORGLA10G0049200, ORGLA10G0050900, ORGLA10G0051300, ORGLA10G0053900,
ORGLA10G0054800, ORGLA10G0055600, ORGLA10G0057600, ORGLA10G0061000, ORGLA10G0063300, ORGLA10G0064900, ORGLA10G0068500, ORGLA10G0068900, ORGLA10G0072200, ORGLA10G0078400, ORGLA10G0083000, ORGLA10G0085800, ORGLA10G0087400, ORGLA10G0094400, ORGLA10G0100900, ORGLA10G0103200, ORGLA10G0103300, ORGLA10G0103900, ORGLA10G0108500, ORGLA10G0109500, ORGLA10G0110800, ORGLA10G0112000, ORGLA10G0114900, ORGLA10G0119300, ORGLA10G0124600,
ORGLA10G0126500, ORGLA10G0128500, ORGLA10G0129600, ORGLA10G0129700, ORGLA10G0131400, ORGLA10G0131500, ORGLA10G0134400, ORGLA10G0135700, ORGLA10G0135800, ORGLA10G0138100, ORGLA10G0139400, ORGLA10G0139500, ORGLA10G0141300, ORGLA10G0141500, ORGLA10G0142700, ORGLA10G0145200, ORGLA10G0145400, ORGLA10G0162100, ORGLA10G0165000, ORGLA10G0165700, ORGLA10G0166700, ORGLA11G0000700, ORGLA11G0001000, ORGLA11G0001200, ORGLA11G0002800,
ORGLA11G0004700, ORGLA11G0007600, ORGLA11G0011200, ORGLA11G0011300, ORGLA11G0013000, ORGLA11G0013500, ORGLA11G0029000, ORGLA11G0033200, ORGLA11G0040400, ORGLA11G0041300, ORGLA11G0041900, ORGLA11G0046800, ORGLA11G0047000, ORGLA11G0047800, ORGLA11G0050000, ORGLA11G0054000, ORGLA11G0058000, ORGLA11G0063300, ORGLA11G0067600, ORGLA11G0070100, ORGLA11G0071700, ORGLA11G0076400, ORGLA11G0077000, ORGLA11G0080500, ORGLA11G0085600,
ORGLA11G0088300, ORGLA11G0088400, ORGLA11G0091400, ORGLA11G0099900, ORGLA11G0108000, ORGLA11G0117300, ORGLA11G0118000, ORGLA11G0120500, ORGLA11G0122100, ORGLA11G0122600, ORGLA11G0123200, ORGLA11G0123900, ORGLA11G0128900, ORGLA11G0130000, ORGLA11G0130100, ORGLA11G0130200, ORGLA11G0132700, ORGLA11G0133300, ORGLA11G0134900, ORGLA11G0135200, ORGLA11G0137600, ORGLA11G0146600, ORGLA11G0146800, ORGLA11G0147200, ORGLA11G0150300,
ORGLA11G0151000, ORGLA11G0153100, ORGLA11G0156300, ORGLA11G0157600, ORGLA11G0157800, ORGLA11G0158600, ORGLA11G0158800, ORGLA11G0160600, ORGLA11G0162400, ORGLA11G0169600, ORGLA11G0174800, ORGLA11G0181900, ORGLA11G0183600, ORGLA11G0185500, ORGLA11G0189500, ORGLA11G0200000, ORGLA11G0207600, ORGLA11G0215600, ORGLA11G0216800, ORGLA11G0222400, ORGLA12G0005600, ORGLA12G0005700, ORGLA12G0006700, ORGLA12G0006800, ORGLA12G0007400,
ORGLA12G0009900, ORGLA12G0011700, ORGLA12G0019500, ORGLA12G0022500, ORGLA12G0023300, ORGLA12G0025200, ORGLA12G0028000, ORGLA12G0030200, ORGLA12G0031000, ORGLA12G0031700, ORGLA12G0033200, ORGLA12G0035600, ORGLA12G0035800, ORGLA12G0037000, ORGLA12G0037100, ORGLA12G0038000, ORGLA12G0038800, ORGLA12G0039300, ORGLA12G0042600, ORGLA12G0046300, ORGLA12G0047900, ORGLA12G0048500, ORGLA12G0048600, ORGLA12G0050800, ORGLA12G0051400,
ORGLA12G0051700, ORGLA12G0055400, ORGLA12G0059100, ORGLA12G0063200, ORGLA12G0068000, ORGLA12G0080000, ORGLA12G0090200, ORGLA12G0090800, ORGLA12G0091700, ORGLA12G0098900, ORGLA12G0099200, ORGLA12G0103000, ORGLA12G0104600, ORGLA12G0106300, ORGLA12G0110000, ORGLA12G0110700, ORGLA12G0110800, ORGLA12G0113500, ORGLA12G0113800, ORGLA12G0114300, ORGLA12G0118200, ORGLA12G0118400, ORGLA12G0118600, ORGLA12G0122800, ORGLA12G0125500,
ORGLA12G0127100, ORGLA12G0127800, ORGLA12G0127900, ORGLA12G0128500, ORGLA12G0128700, ORGLA12G0130400, ORGLA12G0130600, ORGLA12G0131100, ORGLA12G0133600, ORGLA12G0134100, ORGLA12G0135100, ORGLA12G0137500, ORGLA12G0139400, ORGLA12G0141800, ORGLA12G0142200, ORGLA12G0142800, ORGLA12G0145900, ORGLA12G0146000, ORGLA12G0146400, ORGLA12G0146700, ORGLA12G0149300, ORGLA12G0149700, ORGLA12G0151700, ORGLA12G0152300, ORGLA12G0154700,
ORGLA12G0154800, ORGLA12G0158000, ORGLA12G0159800, ORGLA12G0160200, ORGLA12G0164200, ORGLA12G0164800, ORGLA12G0166300, ORGLA12G0169700, ORGLA12G0171700, ORGLA12G0178900, ORGLA12G0180800, ORGLA12G0190600, ORGLA12G0190900, ORGLA12G0191500, ORGLA12G0192300, ORGLA12G0196700, ORGLA12G0199400, ORGLA12G0200500, ORGLA12G0201700, ORGLA12G0203600, ORGLA12G0205000, ORGLA12G0205900

Regulon: ORGLA01G0286100 targets
